Fatty acid degradation - Bifidobacterium actinocoloniiforme
KEGG pathway bact00071
Organism: Bifidobacterium actinocoloniiforme (Prokaryotes > Bacteria > Actinomycetota > Bifidobacterium)
The steps and any description are KEGG's general ones. This genome's genes are matched to them by orthology.
Class: Metabolism > Lipid metabolism

Reactions:
- Hexadecanoic acid <=> Palmitoyl-CoA. ATP + Hexadecanoic acid + CoA <=> AMP + Palmitoyl-CoA + Diphosphate (R01280, EC 6.2.1.3). Catalysed by long-chain-fatty-acid---CoA ligase: AB656_01880, AB656_01975.
- Primary alcohol <=> Aldehyde. Primary alcohol + NAD+ <=> Aldehyde + NADH + H+ (R00623, EC 1.1.1.1). Catalysed by S-(hydroxymethyl)glutathione dehydrogenase / alcohol dehydrogenase: AB656_04475; acetaldehyde dehydrogenase / alcohol dehydrogenase: AB656_06970.

Modules complete in this genome:
- beta-Oxidation, acyl-CoA synthesis (M00086)
